Integrated stress response (ISR) signaling pathway - Vanderwaltozyma polyspora
KEGG pathway vpo04156
Organism: Vanderwaltozyma polyspora (Eukaryotes > Fungi > Ascomycetes > Saccharomycetes)
Genes are placed on KEGG's reference pathway by orthology. The organism may not use every step.
Class: Cellular Processes > Cell growth and death

Genes:
* Kpol_1004p11: hypothetical protein [K09490; EC 5.6.1.10]
* Kpol_1055p25: hypothetical protein [K16196; EC 2.7.11.1]
* Kpol_1018p100: hypothetical protein [K08341]
* Kpol_1002p16: hypothetical protein [K04079]
* Kpol_1037p17: hypothetical protein [K22758]
* Kpol_1018p86: hypothetical protein [K23010; EC 3.4.24.-]
* Kpol_1007p5: hypothetical protein [K08675; EC 3.4.21.53]
* Kpol_1010p33: hypothetical protein [K03237]
* Kpol_1008p14: hypothetical protein [K03242]
* Kpol_1013p54: hypothetical protein [K03242]
* Kpol_1016p16: hypothetical protein [K03239]
* Kpol_1064p23: hypothetical protein [K03241]
* Kpol_284p5: hypothetical protein [K03680]
* Kpol_1031p45: hypothetical protein [K03240]
* tRNA-Met (VapofMt12): tRNA-Met [K14230]
* tRNA-Met (VapofMt23): tRNA-Met [K14230]
* Kpol_1023p86: hypothetical protein [K06269; EC 3.1.3.16]
* Kpol_1033p29: hypothetical protein [K06269; EC 3.1.3.16]
* Kpol_495p3: hypothetical protein [K06269; EC 3.1.3.16]
* Kpol_1012p1: hypothetical protein [K04043]
* Kpol_1061p31: hypothetical protein [K04043]
* Kpol_472p7: hypothetical protein [K04043]
* Kpol_1037p35: hypothetical protein [K04077; EC 5.6.1.7]
* Kpol_1037p59: hypothetical protein [K04077; EC 5.6.1.7]
* Kpol_513p12: hypothetical protein [K07204]
* Kpol_487p7: hypothetical protein [K08266]
* Kpol_359p10: hypothetical protein [K11137]
* Kpol_348p14: hypothetical protein [K20403]
* Kpol_1025p3: hypothetical protein [K07232; EC 4.3.2.7]
